MapMan bin: Cellular respiration > oxidative phosphorylation > NADH dehydrogenase complex > non-core modules > alpha subcomplex > component NDUFA9
Species: Lupinus albus
Database: MapMan bin assignment (PLAZA 5.0)
Identifier: 2.4.1.4.1.8
Parent bin: Cellular respiration > oxidative phosphorylation > NADH dehydrogenase complex > non-core modules > alpha subcomplex

Genes assigned to this bin (2):
- Lalb_Chr02g0152761
- Lalb_Chr06g0170741
